L-proline degradation into L-glutamate in Flavobacterium terrigena

Class: Amino-acid degradation. Proteins placed by automatic annotation (unreviewed entries).

Sub-pathway: L-glutamate from L-proline
Step 2 of 2: L-glutamate gamma-semialdehyde dehydrogenase (EC 1.2.1.88). Genes: SAMN05660918_2676 (A0A1H6XA14)
  L-glutamate 5-semialdehyde + NAD(+) + H2O = L-glutamate + NADH + 2 H(+) [RHEA:30235]
